Organism: Sequoiadendron giganteum
Source: MapMan bin assignment (PLAZA 5.0)

Genes assigned to this bin (6):
SEGI_17476, SEGI_02938, SEGI_15297, SEGI_28473, SEGI_19039, SEGI_24080

MapMan bin: Vesicle trafficking > post-Golgi trafficking > vesicle tethering > RAB-GTPase membrane association > RAB-GTPase geranylgeranyltransferase (RGT) complex > subunit alpha
Identifier: 22.3.4.4.1.1
Parent bin: Vesicle trafficking > post-Golgi trafficking > vesicle tethering > RAB-GTPase membrane association > RAB-GTPase geranylgeranyltransferase (RGT) complex
